Organism: Algibacter pectinivorans. Proteins placed by automatic annotation (unreviewed entries).

Sub-pathway: phosphatidylethanolamine from CDP-diacylglycerol
Step 2 of 2: phosphatidylserine decarboxylase (EC 4.1.1.65). Genes: psd (SAMN04487987_105144, A0A1I1Q3B2)
  a 1,2-diacyl-sn-glycero-3-phospho-L-serine + H(+) = a 1,2-diacyl-sn-glycero-3-phosphoethanolamine + CO2 [RHEA:20828]

Pathway: phosphatidylethanolamine biosynthesis (phospholipid metabolism) in Algibacter pectinivorans.
